2-deoxy-D-ribose 1-phosphate degradation in Haloarcula salinisoli

Class: Carbohydrate degradation. Proteins placed by automatic annotation (unreviewed entries).

Sub-pathway: D-glyceraldehyde 3-phosphate and acetaldehyde from 2-deoxy-alpha-D-ribose 1-phosphate
Step 2 of 2: deoxyribose-phosphate aldolase (EC 4.1.2.4). Genes: deoC (EGD98_14410, A0A8J7YG43)
  2-deoxy-D-ribose 5-phosphate = D-glyceraldehyde 3-phosphate + acetaldehyde [RHEA:12821]
